Pathway: Carbon fixation in photosynthetic organisms - Blautia pseudococcoides
KEGG pathway byl00710
Organism: Blautia pseudococcoides (Prokaryotes > Bacteria > Clostridia > Blautia)
Genes are placed on KEGG's reference pathway by orthology. The organism may not use every step.
Class: Metabolism > Energy metabolism

## Reductive pentose phosphate cycle (Calvin cycle) (module M00165, partly present)
1. CO2 + D-Ribulose 1,5-bisphosphate => 3-Phospho-D-glycerate. Reaction R00024. No gene is listed for this step.
2. 3-Phospho-D-glycerate => 3-Phospho-D-glyceroyl phosphate. ATP + 3-Phospho-D-glycerate <=> ADP + 3-Phospho-D-glyceroyl phosphate (R01512, EC 2.7.2.3). Catalysed by phosphoglycerate kinase: A4V09_03935.
3. 3-Phospho-D-glyceroyl phosphate => D-Glyceraldehyde 3-phosphate. D-Glyceraldehyde 3-phosphate + Orthophosphate + NAD+ <=> 3-Phospho-D-glyceroyl phosphate + NADH + H+ (R01061, EC 1.2.1.12). Catalysed by glyceraldehyde 3-phosphate dehydrogenase (phosphorylating): A4V09_03930.
4. D-Glyceraldehyde 3-phosphate <=> Glycerone phosphate (R01015, EC 5.3.1.1). Catalysed by triosephosphate isomerase (TIM): A4V09_03940, A4V09_20595.
5. D-Glyceraldehyde 3-phosphate + Glycerone phosphate => D-Fructose 1,6-bisphosphate. D-Fructose 1,6-bisphosphate <=> Glycerone phosphate + D-Glyceraldehyde 3-phosphate (R01068, EC 4.1.2.13). Catalysed by fructose-bisphosphate aldolase, class I: A4V09_09260; fructose-bisphosphate aldolase, class II: A4V09_10125, A4V09_14610, A4V09_23415.
6. D-Fructose 1,6-bisphosphate => D-Fructose 6-phosphate. D-Fructose 1,6-bisphosphate + H2O <=> D-Fructose 6-phosphate + Orthophosphate (R00762, EC 3.1.3.11). Catalysed by fructose-1,6-bisphosphatase III: A4V09_09705.
7. D-Fructose 6-phosphate + D-Glyceraldehyde 3-phosphate <=> D-Erythrose 4-phosphate + D-Xylulose 5-phosphate (R01067, EC 2.2.1.1). Catalysed by transketolase: A4V09_01620, A4V09_01625, A4V09_12485, A4V09_12490, A4V09_16560, A4V09_16565, A4V09_16850, A4V09_16855, A4V09_17565, A4V09_17570, A4V09_20570, A4V09_20575.
8. D-Erythrose 4-phosphate + Glycerone phosphate => Sedoheptulose 1,7-bisphosphate. Sedoheptulose 1,7-bisphosphate <=> Glycerone phosphate + D-Erythrose 4-phosphate (R01829, EC 4.1.2.13). Catalysed by fructose-bisphosphate aldolase, class I: A4V09_09260; fructose-bisphosphate aldolase, class II: A4V09_10125, A4V09_14610, A4V09_23415.
9. From the product of step 7: D-Erythrose 4-phosphate + D-Fructose 6-phosphate => Sedoheptulose 7-phosphate + D-Glyceraldehyde 3-phosphate. Sedoheptulose 7-phosphate + D-Glyceraldehyde 3-phosphate <=> D-Erythrose 4-phosphate + D-Fructose 6-phosphate (R08575, EC 2.2.1.2). Catalysed by transaldolase: A4V09_16860.
10. From the product of step 8: Sedoheptulose 1,7-bisphosphate => Sedoheptulose 7-phosphate. Reaction R01845. No gene is listed for this step.
11. Sedoheptulose 7-phosphate + D-Glyceraldehyde 3-phosphate <=> D-Ribose 5-phosphate + D-Xylulose 5-phosphate (R01641, EC 2.2.1.1). Catalysed by transketolase: A4V09_01620, A4V09_01625, A4V09_12485, A4V09_12490, A4V09_16560, A4V09_16565, A4V09_16850, A4V09_16855, A4V09_17565, A4V09_17570, A4V09_20570, A4V09_20575.
12. D-Ribose 5-phosphate <=> D-Ribulose 5-phosphate (R01056, EC 5.3.1.6). Catalysed by ribose 5-phosphate isomerase A: A4V09_00125; ribose 5-phosphate isomerase B: A4V09_13375.
13. From the product of step 11: D-Xylulose 5-phosphate => D-Ribulose 5-phosphate. D-Ribulose 5-phosphate <=> D-Xylulose 5-phosphate (R01529, EC 5.1.3.1). Catalysed by ribulose-phosphate 3-epimerase: A4V09_02630, A4V09_20585.
14. D-Ribulose 5-phosphate => D-Ribulose 1,5-bisphosphate. Reaction R01523. No gene is listed for this step.

## Further reactions
  Pyruvate => Phosphoenolpyruvate. ATP + Pyruvate + Orthophosphate <=> AMP + Phosphoenolpyruvate + Diphosphate (R00206, EC 2.7.9.1). Catalysed by pyruvate, orthophosphate dikinase: A4V09_03270.
  Oxaloacetate => Phosphoenolpyruvate. ATP + Oxaloacetate <=> ADP + Phosphoenolpyruvate + CO2 (R00341, EC 4.1.1.49). Catalysed by phosphoenolpyruvate carboxykinase (ATP): A4V09_08415.
